tRNA modification in Sinomonas atrocyanea KCTC 3377

Genome GCF_001577305.1 (Actinomycetota); 27 of 67 orthologous groups present.

- DusA, tRNA-dihydrouridine synthase (COG0042; EC 1.3.1.91): SA2016_RS22195 (WP_066497146.1, 399 aa)
  (1) 5,6-dihydrouridine(20) in tRNA + NADP(+) = uridine(20) in tRNA + NADPH + H(+). (2) 5,6-dihydrouridine(20) in tRNA + NAD(+) = uridine(20) in tRNA + NADH + H(+)
- MiaA, tRNA A37 N6-isopentenylltransferase MiaA (COG0324; EC 2.5.1.75): SA2016_RS08355 (WP_066497276.1, 332 aa)
  adenosine(37) in tRNA + dimethylallyl diphosphate = N(6)-dimethylallyladenosine(37) in tRNA + diphosphate
- MiaB, tRNA A37 methylthiotransferase MiaB (COG0621; EC 2.8.4.3): SA2016_RS08350 (WP_066497275.1, 510 aa)
  N(6)-dimethylallyladenosine(37) in tRNA + (sulfur carrier)-SH + AH2 + 2 S-adenosyl-L-methionine = 2-methylsulfanyl-N(6)-dimethylallyladenosine(37) in tRNA + (sulfur carrier)-H + 5'-deoxyadenosine + L-methionine + A + S-adenosyl-L-homocysteine + 2 H(+)
- TsaB, tRNA A37 threonylcarbamoyladenosine modification protein TsaB (COG1214): SA2016_RS13975 (WP_066499155.1, 231 aa)
- TsaC, tRNA A37 threonylcarbamoyladenosine synthetase subunit TsaC/SUA5/YrdC (COG0009; EC 2.7.7.87): SA2016_RS05185 (WP_066496133.1, 208 aa), SA2016_RS12650 (WP_306505403.1, 277 aa)
  L-threonine + hydrogencarbonate + ATP = L-threonylcarbamoyladenylate + diphosphate + H2O
- TsaD, tRNA A37 threonylcarbamoyltransferase TsaD (COG0533; EC 2.3.1.234): SA2016_RS13965 (WP_066499154.1, 360 aa)
  L-threonylcarbamoyladenylate + adenosine(37) in tRNA = N(6)-L-threonylcarbamoyladenosine(37) in tRNA + AMP + H(+)
- TsaE, tRNA A37 threonylcarbamoyladenosine biosynthesis protein TsaE (COG0802): SA2016_RS13980 (WP_084249533.1, 209 aa)
- TrmB, tRNA G46 N7-methylase TrmB (COG0220; EC 2.1.1.33): SA2016_RS16680 (WP_066500248.1, 287 aa)
  guanosine(46) in tRNA + S-adenosyl-L-methionine = N(7)-methylguanosine(46) in tRNA + S-adenosyl-L-homocysteine
- TrmD, tRNA G37 N-methylase TrmD (COG0336; EC 2.1.1.228): SA2016_RS11860 (WP_066498264.1, 277 aa)
  guanosine(37) in tRNA + S-adenosyl-L-methionine = N(1)-methylguanosine(37) in tRNA + S-adenosyl-L-homocysteine + H(+)
- MnmA, tRNA U34 2-thiouridine synthase MnmA/TrmU, contains the PP-loop ATPase domain (COG0482; EC 2.8.1.13): SA2016_RS13190 (WP_084249513.1, 400 aa)
  S-sulfanyl-L-cysteinyl-[protein] + uridine(34) in tRNA + AH2 + ATP = 2-thiouridine(34) in tRNA + L-cysteinyl-[protein] + A + AMP + diphosphate + H(+)
- PcnB, tRNA nucleotidyltransferase/poly(A) polymerase (COG0617; EC 2.7.7.72): SA2016_RS20160 (WP_066501720.1, 489 aa)
  a tRNA precursor + 2 CTP + ATP = a tRNA with a 3' CCA end + 3 diphosphate
- QueD, 6-pyruvoyl-tetrahydropterin synthase (COG0720; EC 4.1.2.50): SA2016_RS00980 (WP_066494418.1, 132 aa)
  7,8-dihydroneopterin 3'-triphosphate + H2O = 6-carboxy-5,6,7,8-tetrahydropterin + triphosphate + acetaldehyde + 2 H(+)
- Gcd14, tRNA A58 N-methylase Trm61 (COG2519; EC 2.1.1.220): SA2016_RS10095 (WP_066497742.1, 334 aa)
  adenosine(58) in tRNA + S-adenosyl-L-methionine = N(1)-methyladenosine(58) in tRNA + S-adenosyl-L-homocysteine + H(+)
- SpoU, tRNA G18 (ribose-2'-O)-methylase SpoU (COG0566; EC 2.1.1.34): SA2016_RS02200 (WP_229710978.1, 221 aa), SA2016_RS03885 (WP_066495497.1, 334 aa), SA2016_RS08445 (WP_066497296.1, 287 aa), SA2016_RS09925 (WP_066497697.1, 277 aa)
  guanosine(18) in tRNA + S-adenosyl-L-methionine = 2'-O-methylguanosine(18) in tRNA + S-adenosyl-L-homocysteine + H(+)
- TadA, tRNA(Arg) A34 adenosine deaminase TadA (COG0590; EC 3.5.4.33): SA2016_RS03005 (WP_066495119.1, 165 aa), SA2016_RS05505 (WP_066496319.1, 143 aa), SA2016_RS15500 (WP_066499758.1, 165 aa)
  adenosine(34) in tRNA + H2O + H(+) = inosine(34) in tRNA + NH4(+)
- RluF, tRNA(Tyr)-35 pseudouridylate synthase RluF (COG1187): SA2016_RS08760 (WP_066497375.1, 336 aa)
- Tgt, Queuine/archaeosine tRNA-ribosyltransferase (COG0343; EC 2.4.2.29): SA2016_RS02780 (WP_066495039.1, 436 aa)
  7-aminomethyl-7-carbaguanine + guanosine(34) in tRNA = 7-aminomethyl-7-carbaguanosine(34) in tRNA + guanine
- TilS, tRNA(Ile)-lysidine synthase TilS/MesJ or tRNA-C32 2-thiocytidine synthase TtcA (COG0037; EC 6.3.4.19;EC 2.8.1.-): SA2016_RS01330 (WP_084249696.1, 354 aa)
  cytidine(34) in tRNA(Ile2) + L-lysine + ATP = lysidine(34) in tRNA(Ile2) + AMP + diphosphate + H(+)
- Trm4, tRNA-C34 or C48 C5-methylase Trm4/Trm9 (COG0144; EC:2.1.1.229;EC 2.1.1.-): SA2016_RS09455 (WP_066497570.1, 542 aa)
  5-(carboxymethyl)uridine(34) in tRNA + S-adenosyl-L-methionine = 5-(2-methoxy-2-oxoethyl)uridine(34) in tRNA + S-adenosyl-L-homocysteine
- TrmA, tRNA/tmRNA/rRNA uracil-C5-methylase, TrmA/RlmC/RlmD family (COG2265; EC 2.1.1.35;EC 2.1.1.189;EC 2.1.1.190): SA2016_RS09270 (WP_066497526.1, 454 aa), SA2016_RS13935 (WP_066499143.1, 407 aa)
  uridine(54) in tRNA + S-adenosyl-L-methionine = 5-methyluridine(54) in tRNA + S-adenosyl-L-homocysteine + H(+); uridine(747) in 23S rRNA + S-adenosyl-L-methionine = 5-methyluridine(747) in 23S rRNA + S-adenosyl-L-homocysteine + H(+); uridine(1939) in 23S rRNA + S-adenosyl-L-methionine = 5-methyluridine(1939) in 23S rRNA + S-adenosyl-L-homocysteine + H(+)
- CmoM, tRNA-U34 5-carboxymethoxyuridine methylase CmoM (COG2227; EC:2.1.1.-): SA2016_RS02700 (WP_066494998.1, 212 aa), SA2016_RS04430 (WP_066495767.1, 219 aa), SA2016_RS14595 (WP_066499369.1, 260 aa)
- TapT, tRNA-U47 aminocarboxypropyltransferase TapT (COG1187; EC:2.5.1.25): SA2016_RS08760 (WP_066497375.1, 336 aa)
  a uridine in tRNA + S-adenosyl-L-methionine = a 3-[(3S)-3-amino-3-carboxypropyl]uridine in tRNA + S-methyl-5'-thioadenosine + H(+)
- TrmL, tRNA(Leu) C34 or U34 (ribose-2'-O)-methylase TrmL, contains SPOUT domain (COG0219; EC 2.1.1.207): SA2016_RS13225 (WP_066498824.1, 155 aa)
  (1) cytidine(34) in tRNA + S-adenosyl-L-methionine = 2'-O-methylcytidine(34) in tRNA + S-adenosyl-L-homocysteine + H(+). (2) 5-carboxymethylaminomethyluridine(34) in tRNA(Leu) + S-adenosyl-L-methionine = 5-carboxymethylaminomethyl-2'-O-methyluridine(34) in tRNA(Leu) + S-adenosyl-L-homocysteine + H(+)
- TrmN6, tRNA1(Val) A37 N6-methylase TrmN6 (COG4123; EC 2.1.1.223): SA2016_RS22430 (WP_229710899.1, 521 aa)
  adenosine(37) in tRNA1(Val) + S-adenosyl-L-methionine = N(6)-methyladenosine(37) in tRNA1(Val) + S-adenosyl-L-homocysteine + H(+)
- TrmR, tRNA 5-hydroxyU34 O-methylase TrmR/YrrM (COG4122; EC 2.1.1.-): SA2016_RS01740 (WP_066494641.1, 220 aa), SA2016_RS13525 (WP_066498975.1, 211 aa), SA2016_RS18460 (WP_066501001.1, 223 aa)
- TruA, tRNA-U38,U39,U40 pseudouridine synthase TruA (COG0101; EC 5.4.99.12): SA2016_RS14735 (WP_066499440.1, 293 aa)
  uridine(38/39/40) in tRNA = pseudouridine(38/39/40) in tRNA
- TruB, tRNA-U55 pseudouridine synthase TruB (COG0130; EC 5.4.99.25): SA2016_RS08185 (WP_084249409.1, 295 aa)
  uridine(55) in tRNA = pseudouridine(55) in tRNA
Not found in this genome: MiaE (COG4445), TcdA (COG1179), Bud32 (COG3642), Pcc1 (COG2892), Trm11 (COG1041), MnmC (COG4121), MnmE (COG0486), MnmG (COG0445), QueA (COG0809), QueC (COG0603), QueE (COG0602), QueFC (COG0780), QueG (COG1600), CCA1 (COG1746), Cgi121 (COG1617), Pus10 (COG1258), SEN2 (COG1676), SelU (COG2603), Tan1 (COG1818), Thg1 (COG4021), TiaS (COG1571), TmcA (COG1444), TmcAL (COG1323), Trl1 (COG5324), Trm5 (COG2520), Trm7 (COG0293), TrmFO (COG1206), TrmJ (COG0565), Dcm (COG0270), CmoB (COG0500), TrmK (COG2384), TrmO (COG1720), TrmY (COG1901), Trm1 (COG1867), Trm10 (COG2419), Trm14 (COG0116), TruD (COG0585), Tyw1 (COG0731), Tyw3 (COG1590),  (COG2117)
